Glycogen biosynthesis in Brachybacterium phenoliresistens

Class: Glycan biosynthesis. Proteins placed by automatic annotation (unreviewed entries).

Member: glucose-1-phosphate adenylyltransferase (EC 2.7.7.27). Genes: glgC (BF93_06780, Z9JXI3)
  alpha-D-glucose 1-phosphate + ATP + H(+) = ADP-alpha-D-glucose + diphosphate [RHEA:12120]
Member: maltokinase (EC 2.7.1.175). Genes: BF93_04240 (Z9JQB8)
  D-maltose + ATP = alpha-maltose 1-phosphate + ADP + H(+) [RHEA:31915]
Other members. Genes: glgB (BF93_00205, Z9JXF1)
